A KEGG organism pathway
Organism: Mycobacterium branderi (Prokaryotes > Bacteria > Actinomycetota > Mycobacterium)
The steps and any description are KEGG's general ones. This genome's genes are matched to them by orthology.

[Reactions]
  OPC8-CoA => trans-2-Enoyl-OPC8-CoA. OPC8-CoA + FAD <=> trans-2-Enoyl-OPC8-CoA + FADH2 (R07888, EC 1.3.3.6). Catalysed by acyl-CoA oxidase: MBRA_34810.
  3-Oxo-OPC8-CoA => OPC6-CoA. OPC6-CoA + Acetyl-CoA <=> CoA + 3-Oxo-OPC8-CoA (R07891, EC 2.3.1.16). Catalysed by acetyl-CoA acyltransferase: ltp1 (MBRA_46260), MBRA_23600, MBRA_27900, atoB_1 (MBRA_22930), MBRA_46240.
  OPC6-CoA => trans-2-Enoyl-OPC6-CoA. OPC6-CoA + FAD <=> trans-2-Enoyl-OPC6-CoA + FADH2 (R07892, EC 1.3.3.6). Catalysed by acyl-CoA oxidase: MBRA_34810.
  3-Oxo-OPC6-CoA => OPC4-CoA. OPC4-CoA + Acetyl-CoA <=> CoA + 3-Oxo-OPC6-CoA (R07895, EC 2.3.1.16). Catalysed by acetyl-CoA acyltransferase: ltp1, MBRA_23600, MBRA_27900, atoB_1, MBRA_46240.
  OPC4-CoA => trans-2-Enoyl-OPC4-CoA. OPC4-CoA + FAD <=> trans-2-Enoyl-OPC4-CoA + FADH2 (R07896, EC 1.3.3.6). Catalysed by acyl-CoA oxidase: MBRA_34810.
  3-Oxo-OPC4-CoA => (+)-7-Isojasmonic acid CoA. (+)-7-Isojasmonic acid CoA + Acetyl-CoA <=> CoA + 3-Oxo-OPC4-CoA (R07899, EC 2.3.1.16). Catalysed by acetyl-CoA acyltransferase: ltp1, MBRA_23600, MBRA_27900, atoB_1, MBRA_46240.

This pathway is alpha-Linolenic acid metabolism - Mycobacterium branderi.
KEGG pathway mbrd00592
Class: Metabolism > Lipid metabolism
